Organism: Mariniplasma anaerobium. Proteins placed by automatic annotation (unreviewed entries).

Member: beta-ketoacyl-[acyl-carrier-protein] synthase III (EC 2.3.1.180). Genes: fabH_2 (MPAN_011950, A0A7U9TGY6)
  malonyl-[ACP] + acetyl-CoA + H(+) = 3-oxobutanoyl-[ACP] + CO2 + CoA [RHEA:12080]
Member: 3-oxoacyl-[acyl-carrier-protein] reductase (EC 1.1.1.100). Genes: fabG_2 (MPAN_011920, A0A7U9XW77)
  a (3R)-hydroxyacyl-[ACP] + NADP(+) = a 3-oxoacyl-[ACP] + NADPH + H(+) [RHEA:17397]
Member: beta-ketoacyl-[acyl-carrier-protein] synthase I (EC 2.3.1.41); beta-ketoacyl-[acyl-carrier-protein] synthase II (EC 2.3.1.179). Genes: fabF (MPAN_011910, A0A7U9XVD1)
  a fatty acyl-[ACP] + malonyl-[ACP] + H(+) = a 3-oxoacyl-[ACP] + holo-[ACP] + CO2 [RHEA:22836]
  (9Z)-hexadecenoyl-[ACP] + malonyl-[ACP] + H(+) = 3-oxo-(11Z)-octadecenoyl-[ACP] + holo-[ACP] + CO2 [RHEA:55040]
Other members. Genes: accB (MPAN_011990, A0A7U9TIV7), acpP (MPAN_013200, A0A7U9XUS9)

Pathway: fatty acid biosynthesis (lipid metabolism) in Mariniplasma anaerobium.
